Organism: Tupaia belangeri chinensis. Proteins placed by automatic annotation (unreviewed entries).

Sub-pathway: FAD from FMN
Step 1 of 1: FAD synthase (EC 2.7.7.2). Genes: TREES_T100014133 (L9KIB6)
  FMN + ATP + H(+) = FAD + diphosphate [RHEA:17237]

Pathway: FAD biosynthesis (cofactor biosynthesis) in Tupaia belangeri chinensis.
